A KEGG organism pathway
Organism: Entomomonas moraniae (Prokaryotes > Bacteria > other Gammaproteobacteria > Entomomonas)
Genes are placed on KEGG's reference pathway by orthology. The organism may not use every step.

Reactions
  L-Methionine => S-Adenosyl-L-methionine. Orthophosphate + Diphosphate + S-Adenosyl-L-methionine <=> ATP + L-Methionine + H2O (R00177, EC 2.5.1.6). Catalysed by S-adenosylmethionine synthetase: DM558_14700.
  3-Dehydroshikimate => 3,5-Dehydroshikimate. 3-Dehydroshikimate + NADP+ <=> 3,5-Dehydroshikimate + NADPH + H+ (R12885, EC 1.1.1.25). Catalysed by shikimate dehydrogenase: DM558_11965.

Name of this pathway: Biosynthesis of various plant secondary metabolites - Entomomonas moraniae
KEGG pathway emo00999
Class: Metabolism > Biosynthesis of other secondary metabolites
